alpha-Linolenic acid metabolism in Psychrobacter sp. (strain PRwf-1)
Subsystem of Path2Models BMID000000141787, a genome-scale metabolic model of Psychrobacter sp. (strain PRwf-1). It holds 11 reactions and 11 genes.
The model assigns no subsystems; reactions are grouped by the KEGG pathway of their KEGG reaction, so a group may be only a fragment of its pathway. Arrows are two-way because the pipeline did not curate directions.

reaction | equation | compartment | EC | gene rule | PMID
R07899 | CoA + OPC4-3-ketoacyl-CoA <=> acetyl-CoA(4-) + jasmonoyl-CoA | intracellular | 2.3.1.16 | PsycPRwf_2099 or MetaCyc_GHZF_2147_MONOMER | -
R07895 | CoA + OPC6-3-ketoacyl-CoA <=> acetyl-CoA(4-) + OPC4-CoA | intracellular | 2.3.1.16 | PsycPRwf_2099 or MetaCyc_GHZF_2147_MONOMER | -
R07891 | CoA + OPC8-3-ketoacyl-CoA <=> acetyl-CoA(4-) + OPC6-CoA | intracellular | 2.3.1.16 | PsycPRwf_2099 or MetaCyc_GHZF_2147_MONOMER | -
R07859 | alpha-linolenate + 1-acylglycerophosphocholine <=> a 1,2-diacyl-sn-glycero-3-phosphocholine + H2O | intracellular | 3.1.1.4 | PsycPRwf_2026 | -
R07860 | 2-acylglycerophosphocholine + alpha-linolenate <=> a 1,2-diacyl-sn-glycero-3-phosphocholine + H2O | intracellular | 3.1.1.32 | PsycPRwf_2026 | -
R07898 | H(+) + NADH(2-) + OPC4-3-ketoacyl-CoA <=> OPC4-3-hydroxyacyl-CoA + NAD(+) | intracellular | 1.1.1.211, 1.1.1.35 | MetaCyc_GHZF_2148_MONOMER | -
R07897 | H2O + OPC4-trans-2-enoyl-CoA <=> OPC4-3-hydroxyacyl-CoA | intracellular | 4.2.1.17, 4.2.1.74 | MetaCyc_GHZF_303_MONOMER or MetaCyc_GHZF_921_MONOMER or MetaCyc_GHZF_1102_MONOMER or MetaCyc_GHZF_2114_MONOMER or MetaCyc_GHZF_8_MONOMER or MetaCyc_GHZF_304_MONOMER or MetaCyc_GHZF_397_MONOMER | -
R07894 | H(+) + NADH(2-) + OPC6-3-ketoacyl-CoA <=> OPC6-3-hydroxyacyl-CoA + NAD(+) | intracellular | 1.1.1.211, 1.1.1.35 | MetaCyc_GHZF_2148_MONOMER | -
R07893 | H2O + OPC6-trans-2-enoyl-CoA <=> OPC6-3-hydroxyacyl-CoA | intracellular | 4.2.1.17, 4.2.1.74 | MetaCyc_GHZF_303_MONOMER or MetaCyc_GHZF_921_MONOMER or MetaCyc_GHZF_1102_MONOMER or MetaCyc_GHZF_2114_MONOMER or MetaCyc_GHZF_8_MONOMER or MetaCyc_GHZF_304_MONOMER or MetaCyc_GHZF_397_MONOMER | -
R07890 | H(+) + NADH(2-) + OPC8-3-ketoacyl-CoA <=> OPC8-3-hydroxyacyl-CoA + NAD(+) | intracellular | 1.1.1.211, 1.1.1.35 | MetaCyc_GHZF_2148_MONOMER | -
R07889 | H2O + OPC8-trans-2-enoyl-CoA <=> OPC8-3-hydroxyacyl-CoA | intracellular | 4.2.1.17, 4.2.1.74 | MetaCyc_GHZF_303_MONOMER or MetaCyc_GHZF_921_MONOMER or MetaCyc_GHZF_1102_MONOMER or MetaCyc_GHZF_2114_MONOMER or MetaCyc_GHZF_8_MONOMER or MetaCyc_GHZF_304_MONOMER or MetaCyc_GHZF_397_MONOMER | -

Genes: PsycPRwf_2099, MetaCyc_GHZF_2147_MONOMER, PsycPRwf_2026, MetaCyc_GHZF_2148_MONOMER, MetaCyc_GHZF_303_MONOMER, MetaCyc_GHZF_921_MONOMER, MetaCyc_GHZF_1102_MONOMER, MetaCyc_GHZF_2114_MONOMER, MetaCyc_GHZF_8_MONOMER, MetaCyc_GHZF_304_MONOMER, MetaCyc_GHZF_397_MONOMER